Phytoene biosynthesis in Corynebacterium phoceense

Class: Carotenoid biosynthesis. Proteins placed by automatic annotation (unreviewed entries).

Other members. Genes: EJK80_06620 (A0A540R7E6)
